DIBOA-glucoside biosynthesis

Organism: Ananas comosus
Source: PineappleCyc enzyme list, placed on PMN pathways by enzyme name (computationally predicted pathway/genome database)

Identifier: PWY-6949
Synonyms: DIBOA biosynthesis; DIBOA-Glc biosynthesis
Pathway class: Phytoalexin Biosynthesis
Linked pathways: DIMBOA-glucoside biosynthesis
Expected taxonomic range: Magnoliopsida
Expected taxonomic range: Magnoliopsida
References: PMID 11556781, 10385992, 12620350, 9235894, 18192444, 19577780, 10804466, 12239364

Summary (from the reference record of this pathway):
General Background Benzoxazinoids were identified in the early 1960s as secondary metabolites of the grasses (including the major agricultural crops maize (Zea mays), wheat (Triticum aestivum), and rye (Secale cereale)) that function as natural pesticides and exhibit allelopathic properties [PMID 10804466]. Benzoxazinoids are synthesized in two subfamilies of the Poaceae and sporadically in single species of the dicots [PMID 19577780]. They play an important role in defense against pests such as insects, pathogenic fungi and bacteria. The most common benzoxazinoids are DIBOA and DIMBOA. Since the aglycone benzoxazinoids are autotoxic, they are stored in glucosylated forms that have reduced chemical reactivity [PMID 10804466]. The glucosides are stored in the vacuoles [PMID 12239364]. This allows the plants to store the toxic compounds in anticipation of pathogen attacks, prompting the suggestion to name these compounds "phytoanticipins". About This Pathway The synthesis of benzoxazinoids starts with the cleavage of indole-3-glycerol phosphate (an intermediate in tryptophan biosynthesis) to form indole. Indole is a volatile compound and can be used, in conjunction with several terpenoids, to form cocktails of volatile products that are used in parasitic defense [PMID 11556781]. However, indole can be directed to the pathway described here, where is it converted into benzoxazinoids by a series of cytochrome P450-dependent monooxygenases. In successive reactions catalyzed by Bx2, Bx3, Bx4 and Bx5 four oxygen atoms are introduced into the indole moiety, producing DIBOA, whichis glucosylated by the enzymes Bx8 and Bx9, forming DIBOA-β-D-glucoside. DIBOA is the main benzoxazinoid in barley. Some plants, like maize, continue by modifying DIBOA-β-D-glucoside into DIMBOA-β-D-glucoside. This is described in pathway DIMBOA-glucoside biosynthesis.

Steps:
1. (1S,2R)-1-C-(indol-3-yl)glycerol 3-phosphate => indole + D-glyceraldehyde 3-phosphate (EC 4.1.2.8; RXN0-2381)
   enzyme: indoleglycerol phosphate aldolase, encoded by Aco004220, Aco017393, Aco025886, Aco008462
2. indole + dioxygen + a reduced [NADPH-hemoprotein reductase] => indolin-2-one + an oxidized [NADPH-hemoprotein reductase] + H2O (EC 1.14.14.153; RXN-6681)
   no enzyme is linked to this step in the database
3. indolin-2-one + dioxygen + a reduced [NADPH-hemoprotein reductase] => 3-hydroxyindolin-2-one + an oxidized [NADPH-hemoprotein reductase] + H2O (EC 1.14.14.157; RXN-6682)
   no enzyme is linked to this step in the database
4. 3-hydroxyindolin-2-one + dioxygen + a reduced [NADPH-hemoprotein reductase] => HBOA + an oxidized [NADPH-hemoprotein reductase] + H2O (EC 1.14.14.109; RXN-6683)
   enzyme: 3-hydroxyindolin-2-one monooxygenase, encoded by Aco011316
5. HBOA + dioxygen + a reduced [NADPH-hemoprotein reductase] => DIBOA + an oxidized [NADPH-hemoprotein reductase] + H2O + H+ (EC 1.14.14.110; RXN-6684)
   no enzyme is linked to this step in the database
6. UDP-α-D-glucose + DIBOA => DIBOA-β-D-glucoside + UDP (EC 2.4.1.202; RXN-7021)
   enzyme: DIBOA 2-D-glucosyltransferase, encoded by Aco000490, Aco013988, Aco000491

Genes (8): Aco004220, Aco017393, Aco025886, Aco008462, Aco011316, Aco000490, Aco013988, Aco000491
